Tp53 (part 2 of 3)
Organism: Mus musculus (translated from human by orthology)
Identifier: P02340
Protein name: Cellular tumor antigen p53

Regulation collected from pathway and interaction resources:
1. Mapk11 (Mitogen-activated protein kinase 11) activates Tp53 [ACSN, NCI-PID, SIGNOR, SPIKE, Wang; PMID 11274345, 15140942, 15187187, 16393692, 19436832, 20506250, 21614932, 10212189, 10747897, 17254968, 17145710]
2. Pin1 (Peptidyl-prolyl cis-trans isomerase NIMA-interacting 1) activates Tp53 [DOMINO, ELM, HINT, HPRD, IntAct, LMPID, Lit-BM-17, REACH, SPIKE, Sparser, Wang; PMID 12397361, 12388558, 12397362, 17906639, 21741598, 22011578, 21900206, 24982848, 30534074, 32195254, 16713569]
3. Pin1rt1 activates Tp53 [DOMINO, ELM, HINT, HPRD, IntAct, LMPID, Lit-BM-17, REACH, SPIKE, Sparser, Wang; PMID 12397361, 12388558, 12397362, 17906639, 21741598, 22011578, 21900206, 24982848, 30534074, 32195254, 16713569]
4. Ube2d2 (Ubiquitin-conjugating enzyme E2 D2) acts on Tp53 [ACSN, HINT; PMID 10721693, 10722742, 12820959, 15147722, 15169778, 15340381, 18006823, 19440234, 19459846, 15280377, 35048531]
5. Ube2n (Ubiquitin-conjugating enzyme E2 N) acts on Tp53 [ACSN, HINT; PMID 10721693, 10722742, 12820959, 15147722, 15169778, 15340381, 18006823, 19440234, 19459846, 17000756, 19651615]
6. Bcl2l1 (Bcl-2-like protein 1) inhibits Tp53 [BioGRID, Cui2007, DIP, HINT, HPRD, IntAct, Lit-BM-17, SPIKE, Wang; PMID 24474649, 24814347, 12667443, 14963330, 16151013, 20837658, 30683842, 21900206, 26556313, 16713569]
7. Cdkn2b (Cyclin-dependent kinase 4 inhibitor B) inhibits (majority of sources) or activates Tp53 [ACSN, DIP, HINT, InnateDB, IntAct, Wang; PMID 15856024, 15989956, 17158541, 19590512, 19960022, 12640129, 9724636, 10706102, 22653443, 12740913]
8. Abl1 (Tyrosine-protein kinase ABL1) acts on Tp53 [ACSN, BioGRID, HPRD, InnateDB, PhosphoPoint, SPIKE; PMID 15459660, 19788416, 21051857, 21199784, 21435002, 10629029, 10713716, 17992189, 16713569]
9. Blm (RecQ-like DNA helicase BLM) activates Tp53 [HINT, HPRD, Lit-BM-17, SPIKE, Sparser; PMID 11399766, 11781842, 12080066, 15806145, 22653443, 15364958, 24239288, 33312337, 16713569]
10. Csnk1e activates Tp53 [NCI-PID, PhosphoPoint, PhosphoSite, SPIKE, Wang; PMID 10606744, 10673501, 10747897, 10951572, 11551930, 11709713, 11883897, 10734067, 16713569]
11. Gm42878 activates Tp53 [HPRD, PhosphoSite, REACH, SIGNOR, SPIKE, Sparser, Wang, dbPTM, iPTMnet, phosphoELM; PMID 17254968, 17624785, 19230643, 20849292, 23685072, 24818748, 26295581, 18568040, 17145710]
12. Hsp90aa1 (Heat shock protein HSP 90-alpha) inhibits Tp53 [BioGRID, DIP, HINT, HPRD, SPIKE, Wang; PMID 10557093, 11507088, 12427754, 21460846, 11707401, 15001357, 15358769, 30911017, 16713569]
13. Ikbkb activates Tp53 [HINT, InnateDB, IntAct, REACH, RLIMS-P, SIGNOR, SPIKE, Sparser, iPTMnet; PMID 19196987, 19883646, 35512704, 22017429, 22435559, 22953243, 26843984, 30478303, 31632280]
14. Mapk13 (Mitogen-activated protein kinase 13) activates Tp53 [ACSN, SIGNOR, Sparser, Wang, iPTMnet; PMID 11274345, 15140942, 15187187, 16393692, 19436832, 20506250, 21614932, 10581258, 24818748]
15. Mapkapk5 (MAP kinase-activated protein kinase 5) activates Tp53 [HPRD, PhosphoSite, REACH, SIGNOR, SPIKE, Sparser, Wang, dbPTM, iPTMnet, phosphoELM; PMID 17254968, 17624785, 19230643, 20849292, 23685072, 24818748, 26295581, 18568040, 17145710]
16. S100a4 (Protein S100-A4) activates Tp53 [BioGRID, HINT, HPRD, IntAct, Lit-BM-17, SPIKE, Wang; PMID 11527429, 11278647, 19740107, 20591429, 12942774, 15116098, 23752197, 31837246, 20070253]
17. Stk11 (Serine/threonine-protein kinase STK11) activates Tp53 [BioGRID, HINT, HPRD, IntAct, PhosphoPoint, PhosphoSite, REACH, SIGNOR, SPIKE, Sparser, Wang, iPTMnet, phosphoELM; PMID 11430832, 33961781, 35512704, 17108107, 20100570, 20815019, 26459766, 34869377, 16713569]
18. Ube2d1 (Ubiquitin-conjugating enzyme E2 D1) activates Tp53 [ACSN, Wang; PMID 10721693, 10722742, 12820959, 15147722, 15169778, 15340381, 18006823, 19440234, 19459846]
19. Csnk1g1 (Casein kinase I isoform gamma-1) activates Tp53 [NCI-PID, PhosphoPoint, PhosphoSite, Wang; PMID 10606744, 10673501, 10747897, 10951572, 11551930, 11709713, 11883897, 10734067]
20. Csnk1g2 (Casein kinase I isoform gamma-2) activates Tp53 [HPRD, NCI-PID, PhosphoPoint, PhosphoSite, Wang, phosphoELM; PMID 10606744, 10673501, 10747897, 10951572, 11551930, 11709713, 11883897, 10734067]
21. Csnk1g3 activates Tp53 [NCI-PID, PhosphoPoint, PhosphoSite, Wang; PMID 10606744, 10673501, 10747897, 10951572, 11551930, 11709713, 11883897, 10734067]
22. Mapk12 (Mitogen-activated protein kinase 12) activates Tp53 [ACSN, PhosphoSite, Sparser, Wang; PMID 11274345, 15140942, 15187187, 16393692, 19436832, 20506250, 21614932, 24818748]
23. Pias1 (E3 SUMO-protein ligase PIAS1) activates Tp53 [BioGRID, HINT, HPRD, Lit-BM-17, SPIKE, Wang; PMID 15133049, 10380882, 11583632, 11867732, 20805487, 11788578, 25241761, 16713569]
24. Ppm1d (Protein phosphatase 1D) activates (majority of sources) or inhibits Tp53 [DEPOD, HPRD, REACH, SIGNOR, SPIKE, Sparser; PMID 15870257, 17936559, 23386996, 23666059, 27764791, 28903382, 31452770, 18265945]
25. Prkca activates Tp53 [HPRD, PhosphoPoint, PhosphoSite, SIGNOR, SPIKE, iPTMnet, phosphoELM; PMID 1454855, 9571186, 9935181, 9315650, 15659650, 18812399, 19933256, 16713569]
26. Topors (E3 ubiquitin-protein ligase Topors) inhibits (majority of sources) or activates Tp53 [BioGRID, HINT, HPRD, Lit-BM-17, SIGNOR, SPIKE, Wang; PMID 11842245, 15247280, 16122737, 17290218, 17803295, 10415337, 19473992, 16713569]
27. Trp53inp1 (Tumor protein p53-inducible nuclear protein 1) acts on Tp53 [BioGRID, HINT, HPRD, REACH, RLIMS-P, SPIKE, Sparser; PMID 11511362, 12851404, 23717325, 24952595, 25086243, 28208785, 29329575, 16713569]
28. Aurkb (Aurora kinase B) inhibits Tp53 [PhosphoSite, RLIMS-P, SIGNOR, Sparser, dbPTM, iPTMnet, phosphoELM; PMID 15469940, 20847049, 22611192, 27496712, 32873634, 20959462, 27933271]
29. Cop1 (E3 ubiquitin-protein ligase COP1) inhibits Tp53 [BioGRID, HINT, HPRD, IntAct, SPIKE; PMID 23736031, 15103385, 21625211, 29379285, 36650277, 15492238, 16713569]
30. Hif1a (Hypoxia-inducible factor 1-alpha) activates Tp53 [BioGRID, HINT, HPRD, SPIKE, Wang; PMID 12124396, 15629713, 11593383, 31467278, 9537326, 16882692, 16713569]
31. Npm1 (Nucleophosmin) inhibits Tp53 [BioGRID, HINT, HPRD, IntAct, Lit-BM-17, SPIKE, Wang; PMID 15310764, 16376884, 12080348, 15082766, 15144954, 16740634, 23443559]
32. Parp1 activates Tp53 [BioGRID, DIP, HINT, HPRD, IntAct, Lit-BM-17, SIGNOR, SPIKE; PMID 12898523, 9565608, 9312059, 14627987, 15044383, 17891139, 16713569]
33. Setd7 (Histone-lysine N-methyltransferase SETD7) activates Tp53 [DIP, HINT, HPRD, IntAct, Lit-BM-17, SPIKE, Wang, dbPTM; PMID 16415881, 17108971, 17805299, 21245319, 15525938, 29384474, 21988832]
34. Socs1 (Suppressor of cytokine signaling 1) acts on Tp53 [BioGRID, HINT, REACH, Sparser; PMID 27236107, 20005840, 31101761, 20622265, 26811119, 26841929, 29081404]
35. Twist1 (Twist-related protein 1) activates Tp53 [ACSN, HINT, IntAct, SPIKE; PMID 15140942, 15574337, 15640618, 19336515, 18504427, 22975381, 25402006]
36. Atf3 (Cyclic AMP-dependent transcription factor ATF-3) inhibits Tp53 [HINT, HPRD, Lit-BM-17, SPIKE; PMID 11792711, 15933712, 24554706, 31796886, 16169070, 16713569]
37. Bcl2 (Apoptosis regulator Bcl-2) inhibits Tp53 [HINT, HPRD, KEGG, SPIKE, Wang; PMID 12667443, 16443602, 19521340, 23316052, 30683842, 37463921]
38. Cops5 (COP9 signalosome complex subunit 5) acts on Tp53 [BioGRID, HINT, HPRD, Lit-BM-17, REACH, Sparser; PMID 16936264, 28539160, 11285227, 17879958, 16624822, 34822460]
39. E2f1 (Transcription factor E2F1) activates Tp53 [ACSN, HINT, HPRD, InnateDB, REACH, SPIKE, Wang; PMID 12625370, 16037820, 8557038, 11739724, 22480684, 12902982]
40. Huwe1 inhibits Tp53 [ACSN, HPRD, SIGNOR, SPIKE; PMID 15989956, 19590512, 19960022, 31905981, 19918835, 17145710]
41. Kat5 (Histone acetyltransferase KAT5) activates Tp53 [BioGRID, HINT, HPRD, SPIKE, Wang; PMID 15310756, 18280244, 17189186, 18485870, 16601686, 17188038]
42. Lrrk2 (Leucine-rich repeat serine/threonine-protein kinase 2) acts on Tp53 [PhosphoSite, REACH, RLIMS-P, Sparser, iPTMnet; PMID 19819244, 26384650, 27914807, 9315650, 9571186, 30022868]
43. Ndn (Necdin) inhibits Tp53 [HINT, HPRD, Lit-BM-17, SPIKE, Wang; PMID 10347180, 26871637, 34591642, 23785149, 24722188, 16713569]
44. Smg1 (Serine/threonine-protein kinase SMG1) activates Tp53 [HPRD, PhosphoPoint, PhosphoSite, REACH, RLIMS-P, SIGNOR, SPIKE, Sparser, iPTMnet, phosphoELM; PMID 15175154, 15279777, 18332866, 18679436, 21701263, 28749708]
45. Smyd2 (N-lysine methyltransferase SMYD2) inhibits Tp53 [DIP, HINT, HPRD, IntAct, SPIKE, Wang, dbPTM; PMID 17805299, 21782458, 17108971, 21880715, 25609649, 18065756]
46. A3KG93 inhibits Tp53 [DIP, HINT, InnateDB, IntAct, SPIKE; PMID 17805299, 18573881, 22653443, 26334721, 19381457]
47. Apex1 (DNA repair nuclease/redox regulator APEX1) activates Tp53 [BioGRID, HPRD, SPIKE; PMID 9119221, 18786561, 19180539, 19737086, 16713569]
48. E4f1 (Transcription factor E4F1) activates Tp53 [HPRD, HPRD-phos, Lit-BM-17, SIGNOR, SPIKE, Wang; PMID 17110336, 10644996, 12446718, 16652157, 16713569]
49. Egr1 (Early growth response protein 1) activates Tp53 [HINT, HPRD, InnateDB, SPIKE; PMID 11251186, 14744935, 15225550, 12384981, 16713569]
50. Ercc6 (DNA excision repair protein ERCC-6) inhibits Tp53 [HINT, HPRD, SPIKE; PMID 10882116, 7663514, 18784753, 19221478, 16713569]
51. Grk5 (G protein-coupled receptor kinase 5) inhibits Tp53 [HPRD, PhosphoSite, REACH, RLIMS-P, SIGNOR, Sparser, dbPTM, iPTMnet, phosphoELM; PMID 20124405, 26029824, 26226012, 27326393, 15053879]
52. Gsk3a (Glycogen synthase kinase-3 alpha) acts on Tp53 [PhosphoPoint, PhosphoSite; PMID 11483158, 11709713, 12064478, 16552184, 9372954]
53. Hdac2 acts on Tp53 [HINT, HPRD, REACH; PMID 17805299, 20190809, 10777477, 24952595, 30868056]
54. Hmgb1 (High mobility group protein B1) activates Tp53 [DIP, HINT, HPRD, IntAct, Lit-BM-17, SPIKE, Wang; PMID 23063560, 9472015, 11106654, 11748221, 16713569]
55. Mtor (Serine/threonine-protein kinase mTOR) acts on Tp53 [REACH, RLIMS-P, SPIKE, Sparser; PMID 11602639, 14993250, 15214962, 26247731, 19619545]
56. Phb1 (Prohibitin 1) activates Tp53 [HINT, HPRD, IntAct, SPIKE, Wang; PMID 14500729, 20134482, 16319068, 24380853, 16713569]
57. Plk1 (Serine/threonine-protein kinase PLK1) inhibits Tp53 [DOMINO, HINT, HPRD, IntAct, Lit-BM-17, RLIMS-P, SPIKE, Wang; PMID 16753148, 15024021, 19833129, 22653443, 23948487]
58. Ppp2ca (Serine/threonine-protein phosphatase 2A catalytic subunit alpha isoform) activates (majority of sources) or inhibits Tp53 [DEPOD, HPRD, SIGNOR, SPIKE; PMID 14712210, 17245430, 1848668, 12556559, 16713569]
59. Prkcd (Protein kinase C delta type) activates Tp53 [HPRD, IntAct, NCI-PID, PhosphoSite, REACH, RLIMS-P, SIGNOR, Wang, iPTMnet, phosphoELM; PMID 16377624, 16314418, 17906639, 24212628, 27130668]
60. Ttk (Dual specificity protein kinase TTK) activates Tp53 [HPRD, PhosphoSite, REACH, SIGNOR, Sparser, iPTMnet, phosphoELM; PMID 19332559, 22852086, 23700430, 23948487, 27885363]
61. Wrn (Bifunctional 3'-5' exonuclease/ATP-dependent helicase WRN) activates Tp53 [BioGRID, HINT, HPRD, IntAct, Lit-BM-17, SPIKE, Wang; PMID 11427532, 12080066, 15735006, 11399766, 16713569]
62. Wt1 inhibits Tp53 [BioGRID, HINT, HPRD, SPIKE, Wang; PMID 8389468, 25601757, 9556563, 10744705, 16713569]
63. Yy1 (Transcriptional repressor protein YY1) activates Tp53 [BioGRID, HINT, Wang; PMID 22440256, 15210108, 15295102, 18026119, 25402006]
64. Ccna2 (Cyclin-A2) activates Tp53 [HINT, HPRD, LMPID, RLIMS-P, SPIKE, Wang; PMID 10884347, 12501191, 14640983, 16713569]
65. Cdc25c (M-phase inducer phosphatase 3) acts on Tp53 [HPRD, HPRD-phos, REACH, SPIKE; PMID 16753148, 10853038, 32226725, 16713569]
66. Gnl3 (Guanine nucleotide-binding protein-like 3) inhibits (majority of sources) or activates Tp53 [HINT, HPRD, SPIKE, Wang; PMID 12464630, 19033382, 20664182, 16713569]
67. Hnrnpk (Heterogeneous nuclear ribonucleoprotein K) activates Tp53 [HINT, InnateDB, SPIKE, Wang; PMID 21821029, 23092970, 16360036, 18472002]
68. Jun (Transcription factor Jun) inhibits Tp53 [HINT, REACH, Wang; PMID 25609649, 31182485, 34822460, 8995526]
69. Kat8 (Histone acetyltransferase KAT8) activates Tp53 [BioGRID, HINT, SPIKE, Wang, iPTMnet; PMID 17189187, 15960975, 16601686, 19854137]
70. Med1 (Mediator of RNA polymerase II transcription subunit 1) inhibits Tp53 [BioGRID, DIP, HINT, HPRD, SPIKE, Wang; PMID 11118038, 9444950, 15848166, 16713569]
71. Nfyb (Nuclear transcription factor Y subunit beta) acts on Tp53 [HINT, HPRD, REACH, SPIKE; PMID 16959611, 23734815, 18187512, 17145710]
72. Otub1 (Ubiquitin thioesterase OTUB1) activates Tp53 [HINT, IntAct, SIGNOR, Sparser; PMID 22124327, 27561390, 31737118, 34785775]
73. Ppp1ca (Serine/threonine-protein phosphatase PP1-alpha catalytic subunit) inhibits Tp53 [DEPOD, HPRD, SIGNOR, SPIKE; PMID 15178317, 16501611, 15231748, 16713569]
74. Ppp1cc (Serine/threonine-protein phosphatase PP1-gamma catalytic subunit) inhibits Tp53 [DEPOD, HPRD, Lit-BM-17, SIGNOR, SPIKE; PMID 15178317, 16501611, 17274640, 17145710]
75. Pten (Phosphatidylinositol 3,4,5-trisphosphate 3-phosphatase and dual-specificity protein phosphatase PTEN) acts on Tp53 [BioGRID, HPRD, KEGG, REACH, SPIKE; PMID 18339852, 12620407, 29033320, 16713569]
76. Ptk2 (Focal adhesion kinase 1) acts on Tp53 [HINT, HPRD, IntAct, Lit-BM-17, PhosphoPoint, RLIMS-P, SPIKE; PMID 15855171, 18206965, 19857493, 25241761]
77. Rps6ka3 (Ribosomal protein S6 kinase alpha-3) activates Tp53 [REACH, RLIMS-P, SIGNOR, iPTMnet, phosphoELM; PMID 10446957, 11875057, 15867353, 24086335]
78. Smarca4 (SWI/SNF-related matrix-associated actin-dependent regulator of chromatin subfamily A member 4) inhibits Tp53 [BioGRID, HINT, HPRD, Wang; PMID 33476981, 11950834, 18303029, 19448667]
79. Tp73 (Tumor protein p73) inhibits Tp53 [BioGRID, HINT, HPRD, KEGG; PMID 21508668, 9891077, 11238924, 9802988]
80. Trp53rka activates Tp53 [HPRD, PhosphoPoint, PhosphoSite, REACH, RLIMS-P, Reactome, SIGNOR, iPTMnet, phosphoELM; PMID 11546806, 12914926, 16600182, 17712528]
81. Trp53rkb activates Tp53 [HPRD, PhosphoPoint, PhosphoSite, REACH, RLIMS-P, Reactome, SIGNOR, iPTMnet, phosphoELM; PMID 11546806, 12914926, 16600182, 17712528]
82. Xpo1 (Exportin-1) inhibits Tp53 [HINT, SIGNOR, SPIKE; PMID 17268548, 18952844, 23825024, 17891139]
83. Bcr (Breakpoint cluster region protein) acts on Tp53 [HPRD, Lit-BM-17, PhosphoPoint, SPIKE; PMID 16169070, 25241761, 16713569]
84. Brd7 (Bromodomain-containing protein 7) acts on Tp53 [HINT, IntAct, Lit-BM-17, REACH; PMID 20228809, 20660729, 32863216]
85. Ccng1 (Cyclin-G1) activates Tp53 [BioGRID, HPRD, SPIKE, Wang; PMID 12642871, 12556559, 16713569]
86. Chuk acts on Tp53 [HPRD, PhosphoPoint, REACH, SPIKE; PMID 11805286, 23343355, 16713569]
87. Creb1 (Cyclic AMP-responsive element-binding protein 1) activates Tp53 [BioGRID, Lit-BM-17, Wang; PMID 21295542, 16611888, 25241761]
88. Dusp26 (Dual specificity protein phosphatase 26) inhibits Tp53 [DEPOD, IntAct, REACH, SIGNOR, Sparser; PMID 20562916, 23996700, 27764791]
89. Dyrk1a (Dual specificity tyrosine-phosphorylation-regulated kinase 1A) activates Tp53 [HPRD, PhosphoSite, REACH, RLIMS-P, SIGNOR, Sparser, iPTMnet, phosphoELM; PMID 20696760, 24901999, 28167836]
90. Elavl1 (ELAV-like protein 1) activates Tp53 [SPIKE, Wang; PMID 12963828, 18519672, 18680106]
91. Fbxo11 (F-box only protein 11) inhibits Tp53 [HINT, HPRD, HPRD-phos, IntAct, SIGNOR, SPIKE, Wang; PMID 17098746, 35437704, 17145710]
92. Hspa1a (Heat shock 70 kDa protein 1A) inhibits Tp53 [HPRD, MPPI, SPIKE, Wang; PMID 7811761, 8729618, 16713569]
93. Hspa1b (Heat shock 70 kDa protein 1B) inhibits Tp53 [HPRD, MPPI, SPIKE, Wang; PMID 7811761, 8729618, 16713569]
94. Ing1 (Inhibitor of growth protein 1) activates Tp53 [BioGRID, HPRD, SPIKE, Wang; PMID 9440695, 12208736, 16713569]
95. Mnat1 (CDK-activating kinase assembly factor MAT1) inhibits Tp53 [HINT, HPRD, SIGNOR, SPIKE; PMID 30477538, 9372954, 16713569]
96. Msl2 (E3 ubiquitin-protein ligase MSL2) inhibits Tp53 [HINT, SIGNOR, SPIKE; PMID 19033443, 27249653, 19788416]
97. Mycn (N-myc proto-oncogene protein) activates Tp53 [REACH, SPIKE; PMID 24952595, 26068589, 20145147]
98. Numb (Protein numb homolog) activates Tp53 [BioGRID, DIP, IntAct, SIGNOR, Wang; PMID 23881403, 18172499, 18492217]
99. Plk2 (Serine/threonine-protein kinase PLK2) activates Tp53 [REACH, SIGNOR, Sparser; PMID 28390900, 30577483, 29448085]
100. Ppp2cb (Serine/threonine-protein phosphatase 2A catalytic subunit beta isoform) activates Tp53 [DEPOD, SIGNOR; PMID 14712210, 17245430, 1848668]
101. Ppp2r5c (Serine/threonine-protein phosphatase 2A 56 kDa regulatory subunit gamma isoform) activates Tp53 [HINT, IntAct, Lit-BM-17, SIGNOR, SPIKE; PMID 17245430, 21460856, 25241761]
102. Pttg1 (Securin) inhibits (majority of sources) or activates Tp53 [HINT, HPRD, KEGG, SPIKE, Wang; PMID 12355087, 19117984, 16713569]
103. Rb1 (Retinoblastoma-associated protein) activates Tp53 [HINT, Wang; PMID 20871633, 34591642, 8083962]
104. Rrm2b (Ribonucleoside-diphosphate reductase subunit M2 B) activates Tp53 [DIP, HINT, HPRD, SPIKE, Wang; PMID 12615712, 19015526, 16713569]
105. Smg7 (Nonsense-mediated mRNA decay factor SMG7) acts on Tp53 [HINT, REACH; PMID 22653443, 27462439, 31511540]
106. Stk4 (Serine/threonine-protein kinase 4) acts on Tp53 [HPRD, PhosphoPoint, SPIKE; PMID 12384512, 12942774, 16713569]
107. Ube4b (Ubiquitin conjugation factor E4 B) inhibits Tp53 [HINT, REACH, SIGNOR; PMID 21317885, 36865087, 26673821]
108. Usp10 (Ubiquitin carboxyl-terminal hydrolase 10) activates Tp53 [HINT, SIGNOR; PMID 20096447, 24998844, 21962518]
109. Wrap53 (Telomerase Cajal body protein 1) activates Tp53 [SPIKE; PMID 19250907, 19571673, 19918835]
110. Ar (Androgen receptor) acts on Tp53 [REACH, SPIKE; PMID 29383186, 19481544]
111. Axin1 activates Tp53 [HINT, Wang; PMID 21057547, 23826318]
112. Bmx (Cytoplasmic tyrosine-protein kinase BMX) acts on Tp53 [PhosphoPoint, SPIKE; PMID 16186805, 17145710]
113. Cdc14a (Dual specificity protein phosphatase CDC14A) inhibits Tp53 [DEPOD, HPRD, HPRD-phos, Lit-BM-17, SIGNOR, SPIKE; PMID 10644693, 16713569]
114. Cdc14b (Dual specificity protein phosphatase CDC14B) inhibits Tp53 [DEPOD, HPRD, HPRD-phos, SIGNOR, SPIKE; PMID 10644693, 16713569]
115. D7Ertd443e ((E2-independent) E3 ubiquitin-conjugating enzyme FATS) activates Tp53 [BioGRID, HINT, SIGNOR; PMID 26223354, 24240685]
116. Ehmt1 (Histone-lysine N-methyltransferase EHMT1) acts on Tp53 [HINT, dbPTM; PMID 20118233, 20588255]
117. Fbxo42 (F-box only protein 42) inhibits Tp53 [HINT, Wang; PMID 19509332, 21127074]
118. Hdac8 (Histone deacetylase 8) inhibits Tp53 [SIGNOR, SPIKE; PMID 26387755, 17721440]
119. Hipk1 (Homeodomain-interacting protein kinase 1) acts on Tp53 [HPRD, Lit-BM-17, PhosphoPoint, SPIKE; PMID 12702766, 16713569]
120. Hipk3 (Homeodomain-interacting protein kinase 3) activates Tp53 [KEGG, Lit-BM-17; PMID 10961991, 23602568]
121. Hipk4 (Homeodomain-interacting protein kinase 4) activates Tp53 [Sparser, Wang, dbPTM; PMID 18022393, 20508833]
122. Hnrnpul1 (Heterogeneous nuclear ribonucleoprotein U-like protein 1) inhibits Tp53 [HINT, HPRD, IntAct, SPIKE, Wang; PMID 15907477, 22653443]
123. Ing5 (Inhibitor of growth protein 5) activates Tp53 [HPRD, SPIKE, Wang; PMID 12750254, 16713569]
124. Kmt5a activates Tp53 [Wang, dbPTM; PMID 17707234, 20870725]
125. Ltc4s (Leukotriene C4 synthase) activates Tp53 [SignaLink3; PMID 18758483, 23331499]
126. Mapkapk2 (MAP kinase-activated protein kinase 2) acts on Tp53 [HPRD, PhosphoSite, REACH, Sparser, iPTMnet, phosphoELM; PMID 15629715, 22828869]
127. Melk (Maternal embryonic leucine zipper kinase) acts on Tp53 [REACH, Sparser, iPTMnet; PMID 25852826, 30031762]
128. Mta2 (Metastasis-associated protein MTA2) inhibits Tp53 [HINT, HPRD, SPIKE, Wang; PMID 11099047, 12920132]
129. Nek10 activates Tp53 [REACH, SIGNOR, Sparser; PMID 32561851, 33673578]
130. Nfia (Nuclear factor 1 A-type) acts on Tp53 [SPIKE; PMID 12145335, 8816507]
131. Noc2l acts on Tp53 [IntAct, REACH; PMID 16322561, 28147341]
132. Nr3c1 (Glucocorticoid receptor) inhibits Tp53 [BioGRID, HPRD, SPIKE, Wang; PMID 11080152, 16713569]
133. Nr4a1 (Nuclear receptor subfamily 4 group A member 1) inhibits Tp53 [BioGRID, HPRD, Lit-BM-17, SPIKE, Wang; PMID 23071566, 17139261]
134. Pink1 (Serine/threonine-protein kinase PINK1, mitochondrial) activates Tp53 [REACH, RLIMS-P, SIGNOR, Sparser; PMID 29033320, 31225443]
135. Ppp1cb (Serine/threonine-protein phosphatase PP1-beta catalytic subunit) inhibits Tp53 [DEPOD, SIGNOR; PMID 15178317, 16501611]
136. Prkaa1 (5'-AMP-activated protein kinase catalytic subunit alpha-1) activates Tp53 [HPRD, PhosphoSite, SIGNOR, Sparser, iPTMnet, phosphoELM; PMID 15866171, 28797070]
137. Rb1cc1 (RB1-inducible coiled-coil protein 1) activates Tp53 [ARN, HINT, InnateDB; PMID 16061648, 21775823]
138. Rffl (E3 ubiquitin-protein ligase rififylin) acts on Tp53 [BioGRID, Sparser; PMID 17121812, 26673821]
139. Rock1 (Rho-associated protein kinase 1) acts on Tp53 [REACH, RLIMS-P, Sparser, iPTMnet; PMID 28131915, 33297931]
140. Sin3b (Paired amphipathic helix protein Sin3b) inhibits Tp53 [Lit-BM-17, SIGNOR; PMID 22028823, 26181367]
141. Src (Proto-oncogene tyrosine-protein kinase Src) inhibits Tp53 [PhosphoSite, RLIMS-P, SIGNOR; PMID 24196445, 25071020]
142. Vhl (von Hippel-Lindau disease tumor suppressor) activates Tp53 [REACH, SIGNOR; PMID 23843721, 16678111]
143. Vrk2 (Serine/threonine-protein kinase VRK2) acts on Tp53 [HPRD, PhosphoSite, REACH, iPTMnet, phosphoELM; PMID 16704422, 22876139]
144. Zfp420 inhibits Tp53 [HINT, SPIKE, Wang; PMID 19377469, 20713054]
145. Alk (ALK tyrosine kinase receptor) inhibits Tp53 [PhosphoPoint, SPIKE, Wang; PMID 17145710]
146. Ankrd11 (Ankyrin repeat domain-containing protein 11) activates Tp53 [SIGNOR, Wang; PMID 18840648]
147. Armc10 (Armadillo repeat-containing protein 10) inhibits Tp53 [SIGNOR; PMID 17904127]
148. Bad (Bcl2-associated agonist of cell death) activates Tp53 [SIGNOR; PMID 17000778]
149. Bckdhb (2-oxoisovalerate dehydrogenase subunit beta, mitochondrial) inhibits Tp53 [SPIKE, Wang; PMID 14527689]
150. Bcl6 (B-cell lymphoma 6 protein homolog) inhibits Tp53 [SPIKE, Wang; PMID 15577913]
151. Btk (Tyrosine-protein kinase BTK) acts on Tp53 [HPRD, PhosphoSite; PMID 15355990]
152. Bub1 activates Tp53 [Sparser, Wang; PMID 22852086]
153. Cables2 (CDK5 and ABL1 enzyme substrate 2) activates Tp53 [HPRD, Wang; PMID 14637168]
154. Capn1 (Calpain-1 catalytic subunit) acts on Tp53 [HPRD, HPRD-phos; PMID 12432277]
155. Cd40lg (CD40 ligand) activates Tp53 [HPRD, Wang; PMID 12011072]
156. Cdk16 (Cyclin-dependent kinase 16) inhibits Tp53 [HPRD, PhosphoSite, REACH, RLIMS-P, SIGNOR, Sparser, phosphoELM; PMID 29344296]
157. Cdkn2aip (CDKN2A-interacting protein) activates Tp53 [SIGNOR; PMID 16803988]
158. Cds1 (Phosphatidate cytidylyltransferase 1) activates Tp53 [KEGG, RLIMS-P; PMID 10673500]
159. Dapk3 (Death-associated protein kinase 3) activates Tp53 [HPRD, PhosphoSite, SIGNOR, iPTMnet, phosphoELM; PMID 17339337]
160. Fbxo22 (F-box only protein 22) inhibits Tp53 [SIGNOR; PMID 26868148]
161. Gmps (GMP synthase [glutamine-hydrolyzing]) activates Tp53 [SIGNOR; PMID 24462112]
162. Gtse1 (G2 and S phase-expressed protein 1) inhibits Tp53 [SPIKE; PMID 12750368]
163. Hoxa5 (Homeobox protein Hox-A5) activates Tp53 [SPIKE; PMID 19918835]
164. Htatip2 (Protein HTATIP2) activates Tp53 [SPIKE; PMID 18519672]
165. Ing2 (Inhibitor of growth protein 2) activates Tp53 [SPIKE, Wang; PMID 16782091]
166. Maml1 (Mastermind-like protein 1) activates Tp53 [SIGNOR; PMID 18758483]
167. Map2k4 (Dual specificity mitogen-activated protein kinase kinase 4) acts on Tp53 [RLIMS-P, iPTMnet; PMID 22730327]
168. Mkrn1 inhibits Tp53 [IntAct, SIGNOR, iPTMnet; PMID 19536131]
169. Msx1 (Homeobox protein MSX-1) activates Tp53 [HPRD, InnateDB, Wang; PMID 15705871]
170. Myc (Myc proto-oncogene protein) activates Tp53 [REACH, Wang; PMID 12902982]
171. Nat10 (RNA cytidine acetyltransferase) activates Tp53 [SIGNOR; PMID 26882543]
172. Nfkb1 (Nuclear factor NF-kappa-B p105 subunit) activates Tp53 [ACSN, Wang; PMID 8051093]
173. Nolc1 (Nucleolar and coiled-body phosphoprotein 1) activates Tp53 [SPIKE; PMID 19541936]
174. Nuak1 (NUAK family SNF1-like kinase 1) activates Tp53 [HPRD, PhosphoSite, SIGNOR, iPTMnet, phosphoELM; PMID 21317932]
175. Pak4 (Serine/threonine-protein kinase PAK 4) activates Tp53 [PhosphoSite, REACH, RLIMS-P, Sparser, Wang, iPTMnet; PMID 27496712]
176. Pik3r3 (Phosphatidylinositol 3-kinase regulatory subunit gamma) activates Tp53 [IntAct, SIGNOR; PMID 32606738]
177. Pik3r3 activates Tp53 [IntAct, SIGNOR; PMID 32606738]
178. Plagl1 activates Tp53 [HPRD, Wang; PMID 11360197]
179. Ppp1r13b (Apoptosis-stimulating of p53 protein 1) activates Tp53 [SPIKE; PMID 16139958]
180. Prkag2 (5'-AMP-activated protein kinase subunit gamma-2) acts on Tp53 [SIGNOR; PMID 15866171]
181. Rfwd3 (E3 ubiquitin-protein ligase RFWD3) activates Tp53 [DIP, IntAct, SIGNOR; PMID 20173098]
182. Rnf38 (E3 ubiquitin-protein ligase RNF38) inhibits Tp53 [SIGNOR; PMID 23973461]
183. Rps6kb1 (Ribosomal protein S6 kinase beta-1) acts on Tp53 [REACH, RLIMS-P, Sparser, iPTMnet; PMID 25429619]
184. Sik1 (Serine/threonine-protein kinase SIK1) activates Tp53 [NCI-PID, Wang, iPTMnet; PMID 19622832]
185. Sirt7 (NAD-dependent protein deacetylase sirtuin-7) inhibits Tp53 [SIGNOR; PMID 18239138]
186. Slk (STE20-like serine/threonine-protein kinase) activates Tp53 [SIGNOR, Sparser; PMID 19640899]
187. Sncb (Beta-synuclein) inhibits Tp53 [SPIKE; PMID 12867415]
188. Ssbp1 activates Tp53 [SPIKE; PMID 19066201]
189. Tfap2b (Transcription factor AP-2-beta) activates Tp53 [SIGNOR; PMID 21556774]
190. Tgfb1 (Transforming growth factor beta-1 proprotein) activates Tp53 [REACH, Sparser, Wang; PMID 24613410]
191. Traf6 (TNF receptor-associated factor 6) activates Tp53 [SIGNOR, Wang; PMID 27818144]
192. Trim24 (Transcription intermediary factor 1-alpha) inhibits Tp53 [SIGNOR; PMID 19844164]
193. Trim39 inhibits Tp53 [SIGNOR; PMID 23213260]
194. Trim71 (E3 ubiquitin-protein ligase TRIM71) inhibits Tp53 [SIGNOR; PMID 28430184]
195. Wwp1 (NEDD4-like E3 ubiquitin-protein ligase WWP1) activates Tp53 [SIGNOR; PMID 16924229]
196. Signalling regulators without a cited paper, each inhibits Tp53: Abcb1a, Atf1, Bag1, Cdca8, Eaf2, Ect2, Fgf2, Fos, Gli1, Igfbp2, Mxd1, Nlrc4, Notch1, Psmd10, Ptp4a1, Ptp4a3, Rad23a, Reep5, S100a9, Skp2, Stk40, Trex1, Ube4a [Wang]; Abcc1, Akt3 [KEGG]
197. Signalling regulators without a cited paper, each activates Tp53: Bace2, Bdnf, Bmp4, Ccne1, Cd40, Cd44, Cdkn3, Cep43, Ddb1, Dek, Dlat, Dnaja3, Eif5a, Fas, Fli1, Flii, Gh1, Hecw1, Ifrd1, Irf1, Irf3, Lats2, Ltb, Max, Morc3, Nf1, Ngfr, Orc1, Pla2g6, Prg2, Prkn, Prmt5, Psen1, Ptk2b, Rac2, Rpl23, Sort1, Sox4, Spag5, Tgm1, Topbp1, Trim28, Ttc5, Uimc1, Xiap, Yeats4, Zfp110, Zfp369 [Wang]; Casp8, Ephb2, Etv6, Pag1, Sfrp1, Slc33a1, Trim29 [KEGG]; Sod1 [SPIKE]; Traf2 [Cui2007, Wang]
198. Signalling regulators without a cited paper, each acts on Tp53: Cdk10, Cdk11b, Cdk12, Cdk17, Cdk18, Cdk19, Cdk20, Cdk4, Cdk6, Cdk8, Mapk15, Mapk4, Mapk6, Mapk7, Nlk, Ttbk1, Ttbk2, Vrk3 [HPRD, PhosphoSite, phosphoELM]; Prkaca [HPRD, PhosphoSite, iPTMnet, phosphoELM]
199. Tp53 (Cellular tumor antigen p53) induces transcription of Tp53 [DoRothEA-reviews, ExTRI, FANTOM4, HTRI, HTRIdb, JASPAR, NTNU.Curated, ReMap, RegNetwork, TFactS, TRED, TRRUST, DoRothEA confidence A; PMID 10072388, 10082513, 10082525, 10097112, 10101797, 10206959, 10207030, 10207051, 10208414, 10213232, 10233872, 10340750, 10400708, 10505791, 10516715, 10557083, 10559267, 10602486, 10602522, 10606233, 10606650, 10698502, 10747965, 10753945, 10890910, 10969820, 10980602, 10990460, 11007955, 11032029, 11072234, 11127813, 11158615, 11169742, 11175333, 11259619, 11313982, 11375890, 11375983, 11382762, 11382926, 11423978, 11429705, 11481488, 11557753, 11591730, 11675005, 11714700, 11781835, 11791186, 11798189, 11807984, 11852084, 11871818, 12024039, 12080472, 12164786, 12170778, 12217864, 12372430, 12374798, 12402042, 12431761, 12433990, 12444079, 12692266, 12748190, 12750563, 12824528, 12918060, 12925527, 12942774, 12944915, 14520699, 14610316, 1465435, 14710355, 14712090, 14722112, 14743206, 14985507, 14990988, 15019163, 15024021, 15044452, 15077179, 15153330, 15242522, 15289308, 15489892, 15496412, 15509808, 15540784, 15548589, 15574328, 15734740, 15798209, 15860260, 15908423, 16107692, 16158047, 16230375, 16244670, 16301995, 16343438, 16462765, 16479015, 16492744, 16557594, 16636674, 16642213, 16738310, 16828711, 16849542, 16855375, 16929179, 16990849, 17072342, 17186020, 17245118, 17264218, 17317671, 17344317, 17377493, 17442733, 17513613, 17533371, 17555406, 17569660, 17634135, 17685229, 17762884, 17805299, 17845721, 17878219, 17909016, 17942917, 17942928, 17993233, 18022393, 18053811, 18303029, 18336191, 18374905, 18377871, 18419600, 18505928, 18555750, 18556654, 18632613, 18698017, 18922183, 19015127, 19037090, 19075931, 19086036, 19107228, 19124064, 19135161, 19147532, 19204115, 19229245, 19244234, 19357269, 19465063, 19558368, 19580521, 19602589, 19638633, 19718706, 19776115, 19776742, 19837670, 19882681, 19930465, 20093361, 20124454, 20139776, 20167600, 20185821, 20190809, 20197393, 20198350, 20225156, 20331637, 20428765, 20505327, 20569441, 20576604, 20588255, 20607720, 20647772, 20659896, 20689555, 20797428, 20805247, 20886113, 21042410, 21042757, 21071137, 21285512, 21348943, 21552926, 21556530, 21617703, 21655924, 21862876, 21887328, 21914463, 21924287, 21941086, 22032922, 22074401, 22075982, 22178888, 22203497, 22266186, 22266808, 22266868, 22391568, 22427654, 22445862, 22498492, 22532570, 22576012, 22611192, 22777360, 22787161, 22796152, 22805162, 22862424, 23035104, 23100276, 23148227, 23165212, 23178494, 23291986, 23967302, 23982177, 23995788, 24040083, 24134839, 24183724, 24231352, 24330748, 24333671, 24696455, 24737129, 24788519, 24799195, 24802395, 7478511, 7494329, 7556087, 7623839, 7651818, 7684498, 7700629, 7824283, 7969121, 7995520, 8051093, 8090749, 8117626, 8242752, 8247532, 8247545, 8299938, 8382357, 8388491, 8405994, 8514746, 8521821, 8570655, 8630996, 8645424, 8647846, 8695156, 8756654, 8892752, 8892753, 8932384, 9105415, 9191059, 9242687, 9268733, 9315650, 9343394, 9449526, 9649502, 9677410, 9707425, 9724739, 9774662, 9839551, 9841917, 9844738, 9858609, 9890939, 9926927]
200. Myc (Myc proto-oncogene protein) induces transcription of Tp53 [ExTRI, GOA, Pavlidis2021, RegNetwork, TFactS, TRED, TRRUST, DoRothEA confidence A; PMID 10348347, 10656696, 10962037, 11781835, 11789587, 14519204, 15780936, 16112647, 16557594, 19086036, 19882681, 7969121, 8494784, 9839551]
201. Tp73 (Tumor protein p73) induces transcription of Tp53 [ExTRI, FANTOM4, GEREDB, JASPAR, KEGG, DoRothEA confidence C; PMID 10207051, 10606650, 10698502, 11313982, 11382762, 12427762, 15734740, 16849542, 17822668, 18555006, 19861536, 20197393, 20516129, 22952705]
202. Hif1a (Hypoxia-inducible factor 1-alpha) induces transcription of Tp53 [ExTRI, GEREDB, RegNetwork, TFactS, TRED, DoRothEA confidence A; PMID 10469629, 11007955, 11696352, 12542982, 15629713, 15780936, 17236590, 17390008, 20706634, 9537326]
203. Sp1 induces transcription of Tp53 [ExTRI, FANTOM4, NFIRegulomeDB, PAZAR, DoRothEA confidence A; PMID 11384995, 14962081, 15489892, 15780936, 18714402, 19244234, 19846904, 22001409, 7478550, 12145335]
204. Rela (Transcription factor p65) induces transcription of Tp53 [ExTRI, FANTOM4, RegNetwork, TFactS, TRED, TRRUST, DoRothEA confidence A; PMID 10348347, 11032029, 15155458, 18269916, 20061391, 21332394, 21887328, 8051093, 9890939]
205. Jun (Transcription factor Jun) represses transcription of Tp53 [DoRothEA-A, ExTRI, FANTOM4, HTRI, HTRIdb, KEGG, RegNetwork, TRED, TRRUST, DoRothEA confidence A; PMID 10072388, 10348347, 12963547, 17321721, 18604200, 20697347, 22353755, 22859294]
206. E2f1 (Transcription factor E2F1) activates (majority of sources) or inhibits Tp53 [ExTRI, FANTOM4, NTNU.Curated, TFactS, TRRUST, DoRothEA confidence A; PMID 12625370, 12675512, 15706352, 21441950, 22241525, 23954287, 8557038]
207. Esr1 (Estrogen receptor) represses transcription of Tp53 [ExTRI, FANTOM4, TRRUST, DoRothEA confidence A; PMID 12750288, 16115928, 17681750, 17699779, 20080630, 20696891, 22787161]
208. Mycn (N-myc proto-oncogene protein) activates (majority of sources) or inhibits Tp53 [DoRothEA-A, ExTRI, GEREDB, HTRI, HTRIdb, NTNU.Curated, TRRUST, DoRothEA confidence A; PMID 10050884, 11107122, 19885598, 20145147, 20811720, 21862876]
209. Atf3 (Cyclic AMP-dependent transcription factor ATF-3) represses transcription of Tp53 [ExTRI, GEREDB, TRRUST, DoRothEA confidence D; PMID 11792711, 12161427, 15102941, 20197462, 22991139]
210. Dnmt1 (DNA (cytosine-5)-methyltransferase 1) induces transcription of Tp53 [ARACNe-GTEx, ExTRI, TRRUST, DoRothEA confidence D; PMID 11304577, 11965244, 15657147, 21042757, 24006445]
211. Egr1 (Early growth response protein 1) induces transcription of Tp53 [ExTRI, RegNetwork, TRED, TRRUST, DoRothEA confidence A; PMID 12755686, 15958557, 16990849, 17822668, 9242687]
212. Klf4 (Krueppel-like factor 4) activates (majority of sources) or inhibits Tp53 [ExTRI, NTNU.Curated, SIGNOR, TRRUST, DoRothEA confidence D; PMID 16244670, 17308127, 17659301, 18511453, 21132436]
213. Nfkb1 (Nuclear factor NF-kappa-B p105 subunit) induces transcription of Tp53 [ARACNe-GTEx, DoRothEA-A, ENCODE-proximal, ExTRI, FANTOM4, NFIRegulomeDB, NTNU.Curated, PAZAR, RegNetwork, TFactS, TRED, TRRUST, DoRothEA confidence A; PMID 10348347, 11032029, 12145335, 20097177, 8051093]
214. Yy1 (Transcriptional repressor protein YY1) activates (majority of sources) or inhibits Tp53 [ENCODE-proximal, ExTRI, FANTOM4, NTNU.Curated, ORegAnno, Pavlidis2021, TRRUST, DoRothEA confidence A; PMID 10505791, 10634504, 10787423, 18391986, 8816507]
215. Cebpb (CCAAT/enhancer-binding protein beta) represses transcription of Tp53 [ExTRI, NTNU.Curated; PMID 19075931, 19135161, 23564453, 24333671]
216. Ets1 (Protein C-ets-1) induces transcription of Tp53 [ExTRI, FANTOM4, NTNU.Curated, RegNetwork, TRED, TRRUST, DoRothEA confidence A; PMID 10510472, 12145208, 19022222, 8649821]
217. Mdm4 regulates transcription of Tp53 [TRRUST; PMID 11528400, 17499002, 17875722, 19910468]
218. Nfia (Nuclear factor 1 A-type) induces transcription of Tp53 [DoRothEA-A, NTNU.Curated, PAZAR, RegNetwork, TFactS, TRED, DoRothEA confidence A; PMID 10505791, 10634504, 12145335, 8816507]
219. Bcl6 (B-cell lymphoma 6 protein homolog) represses transcription of Tp53 [ExTRI, FANTOM4, NTNU.Curated, DoRothEA confidence D; PMID 18451163, 23852341, 15577913]
220. Ezh2 (Histone-lysine N-methyltransferase EZH2) represses transcription of Tp53 [ExTRI, TRRUST; PMID 20132185, 21546904, 24006445]
221. Pax5 (Paired box protein Pax-5) activates (majority of sources) or inhibits Tp53 [ExTRI, FANTOM4, TRRUST, DoRothEA confidence A; PMID 21319196, 22105368, 8521821]
222. Sirt1 (NAD-dependent protein deacetylase sirtuin-1) activates or inhibits Tp53 [TRRUST; PMID 15130752, 15632193, 23661372]
223. Abl1 (Tyrosine-protein kinase ABL1) induces transcription of Tp53 [GOA, TRRUST; PMID 11753601, 15865930]
224. Ets2 (Protein C-ets-2) induces transcription of Tp53 [ExTRI, FANTOM4, NTNU.Curated, RegNetwork, TRED, TRRUST, DoRothEA confidence A; PMID 10510472, 8649821]
225. Hoxa10 (Homeobox protein Hox-A10) induces transcription of Tp53 [ExTRI, GEREDB, TRRUST, DoRothEA confidence D; PMID 15044858, 21993662]